IMP biosynthesis via de novo pathway in Candidatus Fukatsuia symbiotica

Class: Purine metabolism. Proteins placed by automatic annotation (unreviewed entries).

Sub-pathway: 5-amino-1-(5-phospho-D-ribosyl)imidazole-4-carboxylate from 5-amino-1-(5-phospho-D-ribosyl)imidazole (N5-CAIR route)
Step 1 of 2: 5-(carboxyamino)imidazole ribonucleotide synthase (EC 6.3.4.18). Genes: purK (CCS41_01090, A0A2U8I2T3)
  5-amino-1-(5-phospho-beta-D-ribosyl)imidazole + hydrogencarbonate + ATP = 5-carboxyamino-1-(5-phospho-D-ribosyl)imidazole + ADP + phosphate + 2 H(+) [RHEA:19317]
Step 2 of 2: 5-(carboxyamino)imidazole ribonucleotide mutase (EC 5.4.99.18). Genes: purE (CCS41_01085, A0A2U8I2R6)
  5-carboxyamino-1-(5-phospho-D-ribosyl)imidazole + H(+) = 5-amino-1-(5-phospho-D-ribosyl)imidazole-4-carboxylate [RHEA:13193]

Sub-pathway: 5-amino-1-(5-phospho-D-ribosyl)imidazole-4-carboxamide from 5-amino-1-(5-phospho-D-ribosyl)imidazole-4-carboxylate
Step 1 of 2: phosphoribosylaminoimidazolesuccinocarboxamide synthase (EC 6.3.2.6). Genes: purC (CCS41_05325, A0A2U8I776)
  5-amino-1-(5-phospho-D-ribosyl)imidazole-4-carboxylate + L-aspartate + ATP = (2S)-2-[5-amino-1-(5-phospho-beta-D-ribosyl)imidazole-4-carboxamido]succinate + ADP + phosphate + 2 H(+) [RHEA:22628]
Step 2 of 2: adenylosuccinate lyase (EC 4.3.2.2). Genes: CCS41_07820 (A0A2U8I8V7)
  (2S)-2-[5-amino-1-(5-phospho-beta-D-ribosyl)imidazole-4-carboxamido]succinate = 5-amino-1-(5-phospho-beta-D-ribosyl)imidazole-4-carboxamide + fumarate [RHEA:23920]
  N(6)-(1,2-dicarboxyethyl)-AMP = fumarate + AMP [RHEA:16853]

Sub-pathway: IMP from 5-formamido-1-(5-phospho-D-ribosyl)imidazole-4-carboxamide
Step 1 of 1: IMP cyclohydrolase (EC 3.5.4.10); phosphoribosylaminoimidazolecarboxamide formyltransferase (EC 2.1.2.3). Genes: purH (CCS41_10255, A0A2U8I6G6)
  IMP + H2O = 5-formamido-1-(5-phospho-D-ribosyl)imidazole-4-carboxamide [RHEA:18445]
  (6R)-10-formyltetrahydrofolate + 5-amino-1-(5-phospho-beta-D-ribosyl)imidazole-4-carboxamide = 5-formamido-1-(5-phospho-D-ribosyl)imidazole-4-carboxamide + (6S)-5,6,7,8-tetrahydrofolate [RHEA:22192]

Sub-pathway: N(1)-(5-phospho-D-ribosyl)glycinamide from 5-phospho-alpha-D-ribose 1-diphosphate
Step 1 of 2: amidophosphoribosyltransferase (EC 2.4.2.14). Genes: purF (CCS41_04055, A0A2U8I3Y3)
  5-phospho-beta-D-ribosylamine + L-glutamate + diphosphate = 5-phospho-alpha-D-ribose 1-diphosphate + L-glutamine + H2O [RHEA:14905]
Step 2 of 2: phosphoribosylamine--glycine ligase (EC 6.3.4.13). Genes: purD (CCS41_10260, A0A2U8I6P1)
  5-phospho-beta-D-ribosylamine + glycine + ATP = N(1)-(5-phospho-beta-D-ribosyl)glycinamide + ADP + phosphate + H(+) [RHEA:17453]
